A6KCA8
Organism: Rattus norvegicus (translated from human by orthology)
Identifier: A6KCA8

Regulation collected from pathway and interaction resources:
- A6IW39 activates (majority of sources) or inhibits A6KCA8 [CancerCellMap, CellChatDB-cofactors, CellPhoneDB, Cui2007, HPRD, NetPath, SIGNOR, SPIKE, SignaLink3, Wang; PMID 10523516, 10347172, 18988627, 21071413, 23331499]
- A0A8I6G4X0 inhibits A6KCA8 [ACSN, SPIKE; PMID 12050133, 20710043, 20925119, 20682799]
- Dkk1 inhibits A6KCA8 [ACSN, CellChatDB-cofactors, Cui2007, Wang; PMID 11448771, 17804805, 22807036]
- Tle1 acts on A6KCA8 [ACSN; PMID 12050133, 20710043, 20925119]
- Tle5 acts on A6KCA8 [ACSN; PMID 12050133, 20710043, 20925119]
- Frzb activates (majority of sources) or inhibits A6KCA8 [CellChatDB-cofactors, CellPhoneDB, SIGNOR, SignaLink3; PMID 9326585, 23331499]
- A6IS66 activates A6KCA8 [CellChatDB-cofactors, NetPath; PMID 17976036]
- Mta1 activates A6KCA8 [SPIKE; PMID 20682799]
- Notch1 (Neurogenic locus notch homolog protein 1) activates A6KCA8 [SPIKE; PMID 18495817]
- Porcn activates A6KCA8 [CellChatDB-cofactors, HPRD, Wang; PMID 10866835]
- Rspo2 activates A6KCA8 [CellChatDB-cofactors, NetPath; PMID 17976036]
- Rspo3 activates A6KCA8 [CellChatDB-cofactors, NetPath; PMID 17976036]
- Ryk acts on A6KCA8 [Cui2007, HPMR, HPRD, NetPath, PhosphoPoint, SPIKE, Wang; PMID 15454084]
- Sfrp2 inhibits A6KCA8 [CellChatDB-cofactors, CellPhoneDB, HPRD, SPIKE, Wang; PMID 10654605]
- Signalling regulators without a cited paper, each activates A6KCA8: A0A8I6GCP2, A6HQV2, A6K9B6, Gli2, Gsk3a, Gsk3b [Wang]; A6IPW7, Csnk2a1, Dcp1a, Lrp1 [Cui2007, Wang]; Rspo4 [CellChatDB-cofactors]; Sdc1 [KEGG]
- Signalling regulators without a cited paper, each inhibits A6KCA8: A0A8J8XL70, A6HVT2, A6IW64, D3ZDG4, Igfbp4, Notum, Sost, Sostdc1 [CellChatDB-cofactors]; A6JHB1, Sfrp4 [CellChatDB-cofactors, CellPhoneDB, Wang]; Cer1, Wif1 [CellChatDB-cofactors, CellPhoneDB, Cui2007, Wang]
- Lmx1b induces transcription of A6KCA8 [ExTRI, GOA; PMID 18522499, 24431302]
- Erg induces transcription of A6KCA8 [Pavlidis2021, SIGNOR; PMID 23913826]
- Lmx1a induces transcription of A6KCA8 [GOA; PMID 19951692]
- Nfkb1 induces transcription of A6KCA8 [ExTRI, NTNU.Curated; PMID 18461473]
- Pgr induces transcription of A6KCA8 [ExTRI, KEGG, KEGG-MEDICUS, NTNU.Curated; PMID 23921636]
- Yy1 represses transcription of A6KCA8 [ExTRI, NTNU.Curated; PMID 22046489]
- Binding partners, no direction known: A0A0G2JSI8 [Cui2007, Wang]; A0A0G2K0E4 [Cui2007, Wang]; Axin1 [ACSN, Wang; PMID 10428961, 8666229]; Id2 [Cui2007, Wang]; Psmd4 [Cui2007, Wang]